One subsystem of AGORA2 Selenomonas sp F0473, a genome-scale metabolic model of Selenomonas sp F0473, version 2.01: 14 reactions and 7 genes.

reaction | equation | compartment | EC | gene rule | PMID
1-deoxy-D-xylulose 5-phosphate synthase | Glyceraldehyde 3-phosphate + H+ + Pyruvate → CO2 + 1-deoxy-D-xylulose 5-phosphate | cytosol | 4.1.3.37 | HMPREF9161_RS05610 | -
1-deoxy-D-xylulose reductoisomerase, reversible | 1-deoxy-D-xylulose 5-phosphate + H+ + NADPH ⇌ 2-C-methyl-D-erythritol 4-phosphate + NADP+ | cytosol | 1.1.1.267 | - | -
2-C-methyl-D-erythritol 4-phosphate cytidylyltransferase | 2-C-methyl-D-erythritol 4-phosphate + CTP + H+ → 4-(cytidine 5-diphospho)-2-C-methyl-D-erythritol + Diphosphate | cytosol | 2.7.7.60 | HMPREF9161_RS00850 | -
4-(cytidine 5-diphospho)-2-C-methyl-D-erythritol kinase | 4-(cytidine 5-diphospho)-2-C-methyl-D-erythritol + ATP → 2-phospho-4-(cytidine 5-diphospho)-2-C-methyl-D-erythritol + ADP + H+ | cytosol | 2.7.1.148 | HMPREF9161_RS00260 | -
2-C-methyl-D-erythritol 2,4-cyclodiphosphate synthase | 2-phospho-4-(cytidine 5-diphospho)-2-C-methyl-D-erythritol → 2-C-methyl-D-erythritol 2,4-cyclodiphosphate + CMP | cytosol | 4.6.1.12 | HMPREF9161_RS00855 | -
2C-methyl-D-erythritol 2,4 cyclodiphosphate dehydratase | 2-C-methyl-D-erythritol 2,4-cyclodiphosphate + NADH → 1-hydroxy-2-methyl-2-(E)-butenyl 4-diphosphate + H2O + NAD+ | cytosol | 1.17.7.1 | HMPREF9161_RS00200 | -
1-hydroxy-2-methyl-2-(E)-butenyl 4-diphosphate reductase (dmpp) | 1-hydroxy-2-methyl-2-(E)-butenyl 4-diphosphate + H+ + NADH → Dimethylallyl diphosphate + H2O + NAD+ | cytosol | 1.17.1.2 | HMPREF9161_RS01935 | -
4-hydroxy-3-methylbut-2-enyl diphosphate reductase (NADP), reversible | 1-hydroxy-2-methyl-2-(E)-butenyl 4-diphosphate + H+ + NADPH ⇌ Dimethylallyl diphosphate + H2O + NADP+ | cytosol | 1.17.1.2 | HMPREF9161_RS01935 | -
1-hydroxy-2-methyl-2-(E)-butenyl 4-diphosphate reductase (ipdp) | 1-hydroxy-2-methyl-2-(E)-butenyl 4-diphosphate + H+ + NADH → H2O + Isopentenyl diphosphate + NAD+ | cytosol | 1.17.1.2 | HMPREF9161_RS01935 | -
geranylgeranyltranstransferase | 2-trans,6-trans,10-trans-geranylgeranyl diphosphate(3-) + Isopentenyl diphosphate → all-trans-Pentaprenyl diphosphate + Diphosphate | cytosol | 2.5.1.81 | HMPREF9161_RS04705 | -
trans-pentaprenyltranstransferase | Isopentenyl diphosphate + all-trans-Pentaprenyl diphosphate → all-trans-Hexaprenyl diphosphate + Diphosphate | cytosol | 2.5.1.90 | HMPREF9161_RS04705 | -
trans-hexaprenyltranstransferase | all-trans-Hexaprenyl diphosphate + Isopentenyl diphosphate → all-trans-Heptaprenyl diphosphate + Diphosphate | cytosol | 2.5.1.30 | HMPREF9161_RS04705 and unknown gene | -
all-trans-Heptaprenyltransferase | all-trans-Heptaprenyl diphosphate + Isopentenyl diphosphate → all-trans-Octaprenyl diphosphate + Diphosphate | cytosol | 2.5.1.90 | - | -
isopentenyl-diphosphateNAD(P)+ oxidoreductase | 1-hydroxy-2-methyl-2-(E)-butenyl 4-diphosphate + H+ + NADPH → H2O + Isopentenyl diphosphate + NADP+ | cytosol | 1.17.1.2 | HMPREF9161_RS01935 | -

Genes: HMPREF9161_RS00260, HMPREF9161_RS01935, HMPREF9161_RS05610, HMPREF9161_RS04705, HMPREF9161_RS00200, HMPREF9161_RS00855, HMPREF9161_RS00850

Subsystem: Terpenoid backbone biosynthesis